AGORA2 Treponema denticola AL 2: Nucleotide interconversion
Organism: Treponema denticola AL 2
44 reactions and 21 genes.

1. 2,3-Cyclic UMP 3-nucleotidohydrolase (23PDE2), EC 3.1.4.16
   2,3-cyclic UMP(1-) + H2O → 3-UMP(2-) + H+  (cytosol)
   Genes: HMPREF9730_RS04210
   MetaNetX MNXR34

2. 2,3-Cyclic CMP 3-nucleotidohydrolase (23PDE4), EC 3.1.4.16
   2,3-Cyclic CMP + H2O → 3-cmp + H+  (cytosol)
   Genes: HMPREF9730_RS04210
   MetaNetX MNXR35

3. 2,3-Cyclic AMP 3-nucleotidohydrolase (23PDE7), EC 3.1.4.16
   2,3-Cyclic AMP + H2O → 3-AMP(2-) + H+  (cytosol)
   Genes: HMPREF9730_RS04210
   MetaNetX MNXR36

4. 2,3-Cyclic GMP 3-nucleotidohydrolase (23PDE9), EC 3.1.4.16
   2,3-Cyclic GMP + H2O → 3-GMP + H+  (cytosol)
   Genes: HMPREF9730_RS04210
   MetaNetX MNXR37

5. Adenylate Kinase (ADK1), EC 2.7.4.3
   AMP + ATP ⇌ 2 ADP  (cytosol)
   Genes: HMPREF9730_RS03130
   Rhea 12976; KEGG R00127; MetaNetX MNXR95450

6. adenylate kinase (Inorganic triphosphate) (ADK2), EC 2.7.4.3
   AMP + triphosphate(5-) ⇌ ADP + Diphosphate  (cytosol)
   Genes: HMPREF9730_RS03130
   MetaNetX MNXR480

7. Adenylate Cyclase (ADNCYC), EC 4.6.1.1
   ATP → 3,5-cyclic AMP(1-) + Diphosphate  (cytosol)
   Genes: (HMPREF9730_RS06340 or HMPREF9730_RS07260 or HMPREF9730_RS06300 or HMPREF9730_RS07490 or HMPREF9730_RS03915 or HMPREF9730_RS12535) or (HMPREF9730_RS03915 or HMPREF9730_RS07490 or HMPREF9730_RS06300 or HMPREF9730_RS06340 or HMPREF9730_RS07260 or HMPREF9730_RS12535)
   Rhea 15392; KEGG R00089; MetaNetX MNXR95444

8. Adenylosuccinate Synthase (ADSS), EC 6.3.4.4
   L-aspartate + GTP + IMP → N6-(1,2-Dicarboxyethyl)-AMP + GDP + 2 H+ + phosphate  (cytosol)
   Rhea 15756; KEGG R01135; MetaNetX MNXR95495

9. 3, 5-Bisphosphate Nucleotidase (BPNT), EC 3.1.3.7, 3.1.3.97
   H2O + adenosine 3,5-bismonophosphate(4-) → AMP + phosphate  (cytosol)
   Rhea 10043; KEGG R00188; MetaNetX MNXR96321

10. ATPcytidine 5-Phosphotransferase (CYTDK1), EC 2.7.1.213, 2.7.1.48
   ATP + Cytidine → ADP + CMP + H+  (cytosol)
   Genes: HMPREF9730_RS10835
   Rhea 24677; KEGG R00513; MetaNetX MNXR97041

11. cytidine kinase (GTP) (CYTDK2), EC 2.7.1.213, 2.7.1.48
   Cytidine + GTP → CMP + GDP + H+  (cytosol)
   Genes: HMPREF9730_RS10835
   Rhea 28165; KEGG R00517; MetaNetX MNXR97042

12. ITPcytidine 5-phosphotransferase (CYTDK3), EC 2.7.4.14
   Cytidine + ITP(3-) → CMP + H+ + IDP(3-)  (cytosol)
   Genes: HMPREF9730_RS03240
   MetaNetX MNXR73711

13. Cytidylate Kinase (CMP) (CYTK1), EC 2.7.4.14, 2.7.4.25
   ATP + CMP ⇌ ADP + CDP  (cytosol)
   Genes: HMPREF9730_RS03240
   Rhea 11603; KEGG R00512; MetaNetX MNXR97047

14. Ribonucleoside-Diphosphate Reductase (CDP) (RNDR3), EC 1.17.4.1
   CDP + Reduced thioredoxin → dCDP + H2O + Oxidized thioredoxin  (cytosol)
   Genes: HMPREF9730_RS06665 or HMPREF9730_RS06635
   KEGG R02024; MetaNetX MNXR104064

15. Cytidylate Kinase (dCMP) (CYTK2), EC 2.7.4.13, 2.7.4.14, 2.7.4.25
   ATP + dCMP ⇌ ADP + dCDP  (cytosol)
   Genes: HMPREF9730_RS03240
   Rhea 25097; KEGG R01665; MetaNetX MNXR97053

16. Deoxyuridine Phosphorylase (DURIPP), EC 2.4.2.1, 2.4.2.2, 2.4.2.3, 2.4.2.4
   Deoxyuridine + phosphate ⇌ 2-Deoxy-D-ribose 1-phosphate + uracil  (cytosol)
   Genes: HMPREF9730_RS06065 or HMPREF9730_RS11265
   Rhea 22827; KEGG R02484; MetaNetX MNXR97818

17. hypoxanthine dehydrogenase (HXAND), EC 1.17.1.4
   H2O + Hypoxanthine + NAD+ → H+ + NADH + Xanthine  (cytosol)
   Genes: HMPREF9730_RS04835
   Rhea 24673; KEGG R01768; MetaNetX MNXR100747

18. Purine-Nucleoside Phosphorylase (Xanthosine) (PUNP7), EC 2.4.2.-, 2.4.2.1
   phosphate + xanthosine ⇌ alpha-D-Ribose 1-phosphate + Xanthine  (cytosol)
   Genes: HMPREF9730_RS06065
   Rhea 27641; KEGG R02297; MetaNetX MNXR103349

19. Purine-Nucleoside Phosphorylase (Adenosine) (PUNP1), EC 2.4.2.1
   Adenosine + phosphate ⇌ Adenine + alpha-D-Ribose 1-phosphate  (cytosol)
   Genes: HMPREF9730_RS06065
   Rhea 27645; KEGG R01561; MetaNetX MNXR103343

20. IMP Dehydrogenase (IMPD), EC 1.1.1.205
   H2O + IMP + NAD+ → H+ + NADH + Xanthosine 5-phosphate  (cytosol)
   Genes: HMPREF9730_RS08810
   Rhea 11711; KEGG R01130; MetaNetX MNXR100830

21. GMP Synthase (GMPS2), EC 6.3.5.2
   ATP + L-glutamine + H2O + Xanthosine 5-phosphate → AMP + L-glutamate + GMP + 2 H+ + Diphosphate  (cytosol)
   Rhea 11683; KEGG R01231; MetaNetX MNXR100384

22. Guanylate Kinase (GMP:ATP) (GK1), EC 2.7.4.8
   ATP + GMP ⇌ ADP + GDP  (cytosol)
   Rhea 20783; KEGG R00332; MetaNetX MNXR100144

23. 5-Nucleotidase (GMP) (NTD9), EC 3.1.3.5
   GMP + H2O → Guanosine + phosphate  (cytosol)
   Genes: HMPREF9730_RS10955
   Rhea 27717; KEGG R01227; MetaNetX MNXR100381

24. 5-Nucleotidase (XMP) (NTD10), EC 3.1.3.5
   H2O + Xanthosine 5-phosphate → phosphate + xanthosine  (cytosol)
   Genes: HMPREF9730_RS10955
   Rhea 28533; KEGG R02719; MetaNetX MNXR102029

25. Nucleoside-Diphosphate Kinase (ATP:GDP) (NDPK1), EC 2.7.4.6
   ATP + GDP ⇌ ADP + GTP  (cytosol)
   Rhea 27689; KEGG R00330; MetaNetX MNXR96119

26. Nucleoside-Diphosphate Kinase (ATP:UDP) (NDPK2), EC 2.7.4.6
   ATP + UDP ⇌ ADP + UTP  (cytosol)
   Rhea 25101; KEGG R00156; MetaNetX MNXR101935

27. CTP Synthase (NH3) (CTPS1), EC 6.3.4.2
   ATP + Ammonium + UTP → ADP + CTP + 2 H+ + phosphate  (cytosol)
   Genes: HMPREF9730_RS08695
   Rhea 16600; KEGG R00571; MetaNetX MNXR96944

28. ribonucleoside-triphosphate reductase (CTP) (RNTR3), EC 1.17.4.2
   CTP + Reduced thioredoxin → dCTP + H2O + Oxidized thioredoxin  (cytosol)
   Genes: HMPREF9730_RS02300
   KEGG R02022; MetaNetX MNXR104076

29. UTPcytidine 5-phosphotransferase (CYTDK4), EC 2.7.1.48
   Cytidine + UTP → CMP + H+ + UDP  (cytosol)
   Genes: HMPREF9730_RS10835
   MetaNetX MNXR73672

30. ribonucleoside-triphosphate reductase (UTP) (RNTR4), EC 1.17.4.2
   Reduced thioredoxin + UTP → dUTP + H2O + Oxidized thioredoxin  (cytosol)
   Genes: HMPREF9730_RS02300
   KEGG R02023; MetaNetX MNXR104079

31. 5-Nucleotidase (dAMP) (NTD6), EC 3.1.3.5, 3.1.3.89
   dAMP(2-) + H2O → 2-deoxyadenosine + phosphate  (cytosol)
   Genes: HMPREF9730_RS10955
   Rhea 29374; KEGG R02088; MetaNetX MNXR102036

32. Deoxyadenosine Deaminase (DADA), EC 3.5.4.4
   2-deoxyadenosine + H2O + H+ → Deoxyinosine + Ammonium  (cytosol)
   Genes: HMPREF9730_RS07335
   Rhea 28193; KEGG R02556; MetaNetX MNXR97076

33. 5-Nucleotidase (AMP) (NTD7), EC 3.1.3.5
   AMP + H2O → Adenosine + phosphate  (cytosol)
   Genes: HMPREF9730_RS10955
   Rhea 29378; KEGG R00183; MetaNetX MNXR102037

34. 5-Nucleotidase (dGMP) (NTD8), EC 3.1.3.5, 3.1.3.89
   dGMP + H2O → Deoxyguanosine + phosphate  (cytosol)
   Genes: HMPREF9730_RS10955
   Rhea 29382; KEGG R01968; MetaNetX MNXR102038

35. Ribonucleoside-Diphosphate Reductase (ADP) (RNDR1), EC 1.17.4.1
   ADP + Reduced thioredoxin → dADP + H2O + Oxidized thioredoxin  (cytosol)
   Genes: HMPREF9730_RS06665 or HMPREF9730_RS06635
   KEGG R02017; MetaNetX MNXR104060

36. ATP:AMP Phosphotransferase Ec:2.7.4.11 (r0345)
   ATP + dAMP(2-) ⇌ ADP + dADP  (cytosol)
   Genes: HMPREF9730_RS03130
   MetaNetX MNXR68634

37. Ribonucleoside-Diphosphate Reductase (GDP) (RNDR2), EC 1.17.4.1
   GDP + Reduced thioredoxin → dGDP + H2O + Oxidized thioredoxin  (cytosol)
   Genes: HMPREF9730_RS06665 or HMPREF9730_RS06635
   KEGG R02019; MetaNetX MNXR104062

38. Ribonucleoside-Diphosphate Reductase (UDP) (RNDR4), EC 1.17.4.1
   Reduced thioredoxin + UDP → dUDP + H2O + Oxidized thioredoxin  (cytosol)
   Genes: HMPREF9730_RS06665 or HMPREF9730_RS06635
   KEGG R02018; MetaNetX MNXR104066

39. ribonucleoside-triphosphate reductase (ATP) (RNTR1), EC 1.17.4.2
   ATP + Reduced thioredoxin → dATP + H2O + Oxidized thioredoxin  (cytosol)
   Genes: HMPREF9730_RS02300
   KEGG R02014; MetaNetX MNXR104070

40. ribonucleoside-triphosphate reductase (GTP) (RNTR2), EC 1.17.4.2
   GTP + Reduced thioredoxin → dGTP + H2O + Oxidized thioredoxin  (cytosol)
   Genes: HMPREF9730_RS02300
   KEGG R02020; MetaNetX MNXR104073

41. thymidylate synthase  (Flavin-dependent, NAD) (TMDSf2), EC 2.1.1.148
   dUMP + FADH2 + 5,10-Methylenetetrahydrofolate → dTMP + FAD + 5,6,7,8-Tetrahydrofolate  (cytosol)
   MetaNetX MNXR91762

42. DTMP Kinase (DTMPK), EC 2.7.4.12, 2.7.4.13, 2.7.4.9
   ATP + dTMP → ADP + dTDP  (cytosol)
   Genes: HMPREF9730_RS09125
   Rhea 13520; KEGG R02094; MetaNetX MNXR97804

43. Nucleoside-Diphosphate Kinase (ATP:dTDP) (NDPK4), EC 2.7.4.6
   ATP + dTDP ⇌ ADP + dTTP  (cytosol)
   Rhea 27685; KEGG R02093; MetaNetX MNXR101937

44. uridylate kinase (UMP) (URIDK1), EC 2.7.4.22
   ATP + UMP → ADP + UDP  (cytosol)

Genes: HMPREF9730_RS04210, HMPREF9730_RS03130, HMPREF9730_RS06340, HMPREF9730_RS07260, HMPREF9730_RS06300, HMPREF9730_RS07490, HMPREF9730_RS03915, HMPREF9730_RS12535, HMPREF9730_RS08695, HMPREF9730_RS10835, HMPREF9730_RS03240, HMPREF9730_RS07335, HMPREF9730_RS09125, HMPREF9730_RS06065, HMPREF9730_RS11265, HMPREF9730_RS04835, HMPREF9730_RS08810, HMPREF9730_RS10955, HMPREF9730_RS06665, HMPREF9730_RS06635, HMPREF9730_RS02300